# DNA damage response > interstrand crosslink (ICL) repair > repair factor (SNM)

Organism: Cenchrus purpureus
Source: MapMan bin assignment (PLAZA 5.0)

Genes assigned to this bin (2):
- GWHGAORA023187
- GWHGAORA061528

Identifier: 14.8.1
Parent bin: DNA damage response > interstrand crosslink (ICL) repair
